Valine, leucine and isoleucine degradation - Acinetobacter oleivorans
KEGG pathway acd00280
Organism: Acinetobacter oleivorans (Prokaryotes > Bacteria > other Gammaproteobacteria > Acinetobacter)
Genes are placed on KEGG's reference pathway by orthology. The organism may not use every step.
Class: Metabolism > Amino acid metabolism

Leucine degradation, leucine => acetoacetate + acetyl-CoA (module M00036, partly present):
1) L-Leucine <=> 4-Methyl-2-oxopentanoate. L-Leucine + 2-Oxoglutarate <=> 4-Methyl-2-oxopentanoate + L-Glutamate (R01090, EC 2.6.1.42). Catalysed by branched-chain amino acid aminotransferase: AOLE_02705.
2) 4-Methyl-2-oxopentanoate + Enzyme N6-(lipoyl)lysine => [Dihydrolipoyllysine-residue (2-methylpropanoyl)transferase] S-(3-methylbutanoyl)dihydrolipoyllysine. Reaction R07601 then R07602. No gene is listed for this step.
3) [Dihydrolipoyllysine-residue (2-methylpropanoyl)transferase] S-(3-methylbutanoyl)dihydrolipoyllysine => 3-Methylbutanoyl-CoA + Enzyme N6-(dihydrolipoyl)lysine. Reaction R04097. No gene is listed for this step.
4) Enzyme N6-(dihydrolipoyl)lysine => Enzyme N6-(lipoyl)lysine. Enzyme N6-(dihydrolipoyl)lysine + NAD+ <=> Enzyme N6-(lipoyl)lysine + NADH + H+ (R07618, EC 1.8.1.4). Catalysed by dihydrolipoyl dehydrogenase: AOLE_03725, AOLE_02565, AOLE_10245.
5) From the product of step 3: 3-Methylbutanoyl-CoA => 3-Methylcrotonyl-CoA. 3-Methylbutanoyl-CoA + FAD <=> 3-Methylcrotonyl-CoA + FADH2 (R04095, EC 1.3.8.4, 1.3.8.7). Catalysed by acyl-CoA dehydrogenase: AOLE_10545, AOLE_02410, AOLE_13760, AOLE_08485; isovaleryl-CoA dehydrogenase: AOLE_11845.
6) 3-Methylcrotonyl-CoA => 3-Methylglutaconyl-CoA. ATP + 3-Methylcrotonyl-CoA + HCO3- <=> ADP + Orthophosphate + 3-Methylglutaconyl-CoA (R04138, EC 6.4.1.4). Catalysed by 3-methylcrotonyl-CoA carboxylase alpha subunit: AOLE_11860; 3-methylcrotonyl-CoA carboxylase beta subunit: AOLE_11850.
7) 3-Methylglutaconyl-CoA <=> (S)-3-Hydroxy-3-methylglutaryl-CoA. (S)-3-Hydroxy-3-methylglutaryl-CoA <=> 3-Methylglutaconyl-CoA + H2O (R02085, EC 4.2.1.18). Catalysed by methylglutaconyl-CoA hydratase: AOLE_11855.
8) (S)-3-Hydroxy-3-methylglutaryl-CoA => Acetoacetate. (S)-3-Hydroxy-3-methylglutaryl-CoA <=> Acetyl-CoA + Acetoacetate (R01360, EC 4.1.3.4). Catalysed by hydroxymethylglutaryl-CoA lyase: AOLE_09400, AOLE_11865, AOLE_12735.

Further reactions:
Propanoyl-CoA => (S)-Methylmalonyl-CoA. ATP + Propanoyl-CoA + HCO3- <=> ADP + Orthophosphate + (S)-Methylmalonyl-CoA (R01859, EC 6.4.1.3). Catalysed by acetyl-CoA/propionyl-CoA/long-chain acyl-CoA carboxylase, biotin carboxylase, biotin carboxyl carrier protein: AOLE_12485.
(S)-2-Methylbutanoyl-CoA => 2-Methylbut-2-enoyl-CoA. (S)-2-Methylbutanoyl-CoA + Acceptor <=> 2-Methylbut-2-enoyl-CoA + Reduced acceptor (R03172, EC 1.3.8.1, 1.3.8.7). Catalysed by butyryl-CoA dehydrogenase: AOLE_18805; acyl-CoA dehydrogenase: AOLE_10545, AOLE_02410, AOLE_13760, AOLE_08485.
2-Methylbut-2-enoyl-CoA => (2S,3S)-3-Hydroxy-2-methylbutanoyl-CoA. (2S,3S)-3-Hydroxy-2-methylbutanoyl-CoA <=> 2-Methylbut-2-enoyl-CoA + H2O (R04204, EC 4.2.1.17). Catalysed by enoyl-CoA hydratase: AOLE_12910, AOLE_18800, AOLE_11925; 3-hydroxyacyl-CoA dehydrogenase / enoyl-CoA hydratase / 3-hydroxybutyryl-CoA epimerase: AOLE_02960; 3-hydroxyacyl-CoA dehydrogenase / enoyl-CoA hydratase / 3-hydroxybutyryl-CoA epimerase / enoyl-CoA isomerase: fadB (AOLE_17905).
(2S,3S)-3-Hydroxy-2-methylbutanoyl-CoA <=> 2-Methylacetoacetyl-CoA. (2S,3S)-3-Hydroxy-2-methylbutanoyl-CoA + NAD+ <=> 2-Methylacetoacetyl-CoA + NADH + H+ (R04203, EC 1.1.1.35). Catalysed by 3-hydroxyacyl-CoA dehydrogenase / enoyl-CoA hydratase / 3-hydroxybutyryl-CoA epimerase: AOLE_02960; 3-hydroxyacyl-CoA dehydrogenase / enoyl-CoA hydratase / 3-hydroxybutyryl-CoA epimerase / enoyl-CoA isomerase: fadB.
2-Methylacetoacetyl-CoA => Propanoyl-CoA + Acetyl-CoA. Propanoyl-CoA + Acetyl-CoA <=> CoA + 2-Methylacetoacetyl-CoA (R00927, EC 2.3.1.16). Catalysed by acetyl-CoA acyltransferase: fadA (AOLE_17910).
Acetyl-CoA <=> Acetoacetyl-CoA. 2 Acetyl-CoA <=> CoA + Acetoacetyl-CoA (R00238, EC 2.3.1.16, 2.3.1.9). Catalysed by acetyl-CoA C-acetyltransferase: AOLE_02965, AOLE_03005, AOLE_06915, AOLE_10115; acetyl-CoA acyltransferase: fadA.
2-Methylpropanoyl-CoA => 2-Methylprop-2-enoyl-CoA. 2-Methylpropanoyl-CoA + Acceptor <=> 2-Methylprop-2-enoyl-CoA + Reduced acceptor (R02661, EC 1.3.8.1, 1.3.8.7). Catalysed by butyryl-CoA dehydrogenase: AOLE_18805; acyl-CoA dehydrogenase: AOLE_10545, AOLE_02410, AOLE_13760, AOLE_08485.
2-Methylprop-2-enoyl-CoA => (S)-3-Hydroxyisobutyryl-CoA. 2-Methylprop-2-enoyl-CoA + H2O <=> (S)-3-Hydroxyisobutyryl-CoA (R04224, EC 4.2.1.17). Catalysed by enoyl-CoA hydratase: AOLE_12910, AOLE_18800, AOLE_11925; 3-hydroxyacyl-CoA dehydrogenase / enoyl-CoA hydratase / 3-hydroxybutyryl-CoA epimerase: AOLE_02960; 3-hydroxyacyl-CoA dehydrogenase / enoyl-CoA hydratase / 3-hydroxybutyryl-CoA epimerase / enoyl-CoA isomerase: fadB.
(S)-3-Hydroxyisobutyrate <=> (S)-Methylmalonate semialdehyde. (S)-3-Hydroxyisobutyrate + NAD+ <=> (S)-Methylmalonate semialdehyde + NADH + H+ (R05066, EC 1.1.1.31). Catalysed by 3-hydroxyisobutyrate dehydrogenase: AOLE_18815, AOLE_10385.
3-Methylcrotonyl-CoA <=> 3-Hydroxyisovaleryl-CoA. 3-Hydroxyisovaleryl-CoA <=> 3-Methylcrotonyl-CoA + H2O (R04137, EC 4.2.1.17). Catalysed by enoyl-CoA hydratase: AOLE_12910, AOLE_18800, AOLE_11925; 3-hydroxyacyl-CoA dehydrogenase / enoyl-CoA hydratase / 3-hydroxybutyryl-CoA epimerase: AOLE_02960; 3-hydroxyacyl-CoA dehydrogenase / enoyl-CoA hydratase / 3-hydroxybutyryl-CoA epimerase / enoyl-CoA isomerase: fadB.
Acetoacetate <=> Acetoacetyl-CoA. Succinyl-CoA + Acetoacetate <=> Succinate + Acetoacetyl-CoA (R00410, EC 2.8.3.5). Catalysed by 3-oxoacid CoA-transferase subunit A: AOLE_10100; 3-oxoacid CoA-transferase subunit B: AOLE_10105.
L-Valine <=> 3-Methyl-2-oxobutanoic acid. L-Valine + 2-Oxoglutarate <=> 3-Methyl-2-oxobutanoic acid + L-Glutamate (R01214, EC 2.6.1.42). Catalysed by branched-chain amino acid aminotransferase: AOLE_02705.
2-Methyl-3-oxopropanoate => Propanoyl-CoA. 2-Methyl-3-oxopropanoate + CoA + NAD+ <=> Propanoyl-CoA + CO2 + NADH + H+ (R00922, EC 1.2.1.27). Catalysed by malonate-semialdehyde dehydrogenase (acetylating) / methylmalonate-semialdehyde dehydrogenase: AOLE_09085, AOLE_18820.
L-Isoleucine <=> (S)-3-Methyl-2-oxopentanoic acid. L-Isoleucine + 2-Oxoglutarate <=> (S)-3-Methyl-2-oxopentanoic acid + L-Glutamate (R02199, EC 2.6.1.42). Catalysed by branched-chain amino acid aminotransferase: AOLE_02705.
L-3-Aminoisobutanoate <=> (S)-Methylmalonate semialdehyde. L-Alanine + (S)-Methylmalonate semialdehyde <=> Pyruvate + L-3-Aminoisobutanoate (R04187, EC 2.6.1.18). Catalysed by beta-alanine--pyruvate transaminase: AOLE_09080.
